One subsystem of EMBL GEMs Janibacter limosus NBRC 16128, a genome-scale metabolic model of Janibacter limosus NBRC 16128: 92 reactions and 47 genes.
The model file names no subsystems; reactions are grouped by the subsystem or pathway that their identifiers have in BiGG, VMH, KEGG or MetaCyc, so a group may be only a fragment of its pathway.

1. 2-Acyl-sn-glycero-3-phosphoethanolamine (n-C12:0) transporter via facilitated diffusion (periplasm)
   2-Acyl-sn-glycero-3-phosphoethanolamine (n-C12:0) [periplasm] → 2-Acyl-sn-glycero-3-phosphoethanolamine (n-C12:0) [cytosol]

2. 2-Acyl-sn-glycero-3-phosphoethanolamine (n-C14:0) transporter via facilitated diffusion (periplasm)
   2-Acyl-sn-glycero-3-phosphoethanolamine (n-C14:0) [periplasm] → 2-Acyl-sn-glycero-3-phosphoethanolamine (n-C14:0) [cytosol]

3. 2-Acyl-sn-glycero-3-phosphoethanolamine (n-C14:1) transporter via facilitated diffusion (periplasm)
   2-Acyl-sn-glycero-3-phosphoethanolamine (n-C14:1) [periplasm] → 2-Acyl-sn-glycero-3-phosphoethanolamine (n-C14:1) [cytosol]

4. 2-Acyl-sn-glycero-3-phosphoethanolamine (n-C16:0) transporter via facilitated diffusion (periplasm)
   2-Acyl-sn-glycero-3-phosphoethanolamine (n-C16:0) [periplasm] → 2-Acyl-sn-glycero-3-phosphoethanolamine (n-C16:0) [cytosol]

5. 2-Acyl-sn-glycero-3-phosphoethanolamine (n-C16:1) transporter via facilitated diffusion (periplasm)
   2-Acyl-sn-glycero-3-phosphoethanolamine (n-C16:1) [periplasm] → 2-Acyl-sn-glycero-3-phosphoethanolamine (n-C16:1) [cytosol]

6. 2-Acyl-sn-glycero-3-phosphoethanolamine (n-C18:0) transporter via facilitated diffusion (periplasm)
   2-Acyl-sn-glycero-3-phosphoethanolamine (n-C18:0) [periplasm] → 2-Acyl-sn-glycero-3-phosphoethanolamine (n-C18:0) [cytosol]

7. 2-Acyl-sn-glycero-3-phosphoethanolamine (n-C18:1) transporter via facilitated diffusion (periplasm)
   2-Acyl-sn-glycero-3-phosphoethanolamine (n-C18:1) [periplasm] → 2-Acyl-sn-glycero-3-phosphoethanolamine (n-C18:1) [cytosol]

8. 2-Acyl-sn-glycero-3-phosphoglycerol (n-C12:0) transporter via facilitated diffusion (periplasm)
   2-Acyl-sn-glycero-3-phosphoglycerol (n-C12:0) [periplasm] → 2-Acyl-sn-glycero-3-phosphoglycerol (n-C12:0) [cytosol]

9. 2-Acyl-sn-glycero-3-phosphoglycerol (n-C14:0) transporter via facilitated diffusion (periplasm)
   2-Acyl-sn-glycero-3-phosphoglycerol (n-C14:0) [periplasm] → 2-Acyl-sn-glycero-3-phosphoglycerol (n-C14:0) [cytosol]

10. 2-Acyl-sn-glycero-3-phosphoglycerol (n-C14:1) transporter via facilitated diffusion (periplasm)
   2-Acyl-sn-glycero-3-phosphoglycerol (n-C14:1) [periplasm] → 2-Acyl-sn-glycero-3-phosphoglycerol (n-C14:1) [cytosol]

11. 2-Acyl-sn-glycero-3-phosphoglycerol (n-C16:0) transporter via facilitated diffusion (periplasm)
   2-Acyl-sn-glycero-3-phosphoglycerol (n-C16:0) [periplasm] → 2-Acyl-sn-glycero-3-phosphoglycerol (n-C16:0) [cytosol]

12. 2-Acyl-sn-glycero-3-phosphoglycerol (n-C16:1) transporter via facilitated diffusion (periplasm)
   2-Acyl-sn-glycero-3-phosphoglycerol (n-C16:1) [periplasm] → 2-Acyl-sn-glycero-3-phosphoglycerol (n-C16:1) [cytosol]

13. 2-Acyl-sn-glycero-3-phosphoglycerol (n-C18:0) transporter via facilitated diffusion (periplasm)
   2-Acyl-sn-glycero-3-phosphoglycerol (n-C18:0) [periplasm] → 2-Acyl-sn-glycero-3-phosphoglycerol (n-C18:0) [cytosol]

14. 2-Acyl-sn-glycero-3-phosphoglycerol (n-C18:1) transporter via facilitated diffusion (periplasm)
   2-Acyl-sn-glycero-3-phosphoglycerol (n-C18:1) [periplasm] → 2-Acyl-sn-glycero-3-phosphoglycerol (n-C18:1) [cytosol]

15. 4 hydroxyphenylacetate transport in via proton symport periplasm
   H+ [periplasm] + 4-Hydroxyphenylacetate [periplasm] → H+ [cytosol] + 4-Hydroxyphenylacetate [cytosol]
   Genes: WP_068260598.1 or WP_068264039.1 or WP_084349364.1

16. Acetate reversible transport via proton symport (periplasm)
   Acetate [periplasm] + H+ [periplasm] ⇌ Acetate [cytosol] + H+ [cytosol]
   Genes: WP_068263928.1

17. Na+/Acetate symport (periplasm)
   Acetate [periplasm] + Sodium [periplasm] ⇌ Acetate [cytosol] + Sodium [cytosol]
   Genes: WP_068263928.1

18. Adenine transport via proton symport (reversible) (periplasm)
   Adenine [periplasm] + H+ [periplasm] ⇌ Adenine [cytosol] + H+ [cytosol]
   Genes: WP_068265821.1

19. Arsenite transporter via sodium antiport (periplasm)
   Arsenite [cytosol] + Sodium [periplasm] → Sodium [cytosol] + Arsenite [periplasm]
   Genes: WP_068264470.1

20. Arsenite efflux via ATP hydrolysis (periplasm), EC 3.6.3.16
   Arsenite [cytosol] + ATP [cytosol] + H2O [cytosol] → ADP [cytosol] + H+ [cytosol] + Phosphate [cytosol] + Arsenite [periplasm]
   Genes: WP_068259537.1

21. Butyrate transport via proton symport, reversible (periplasm)
   Butyrate (n-C4:0) [periplasm] + H+ [periplasm] ⇌ Butyrate (n-C4:0) [cytosol] + H+ [cytosol]
   Genes: WP_068263928.1

22. Butyrate transport via sodium symport (periplasm)
   Butyrate (n-C4:0) [periplasm] + Sodium [periplasm] → Butyrate (n-C4:0) [cytosol] + Sodium [cytosol]
   Genes: WP_068263928.1

23. Calcium transport via ABC system (periplasm), EC 3.6.3.8
   ATP [cytosol] + H2O [cytosol] + Calcium [periplasm] → ADP [cytosol] + Calcium [cytosol] + H+ [cytosol] + Phosphate [cytosol]

24. Catechol transport via diffusion   periplasm
   Catechol [periplasm] ⇌ Catechol [cytosol]

25. Choline transport via proton symport (periplasm)
   Choline [periplasm] + H+ [periplasm] → Choline [cytosol] + H+ [cytosol]
   Genes: WP_068258882.1

26. CO2 transporter via diffusion (periplasm)
   CO2 [periplasm] ⇌ CO2 [cytosol]
   Genes: none (spontaneous)

27. D-carnitine outward transport (H+ antiport)
   D-Carnitine [periplasm] + H+ [periplasm] ⇌ D-Carnitine [cytosol] + H+ [cytosol]
   Genes: WP_068258829.1

28. L-carnitine outward transport (H+ antiport)
   L-Carnitine [periplasm] + H+ [periplasm] ⇌ L-Carnitine [cytosol] + H+ [cytosol]
   Genes: WP_068258829.1

29. Crotonobetaine transport via ABC system (periplasm)
   ATP [cytosol] + H2O [cytosol] + Crotonobetaine [periplasm] → ADP [cytosol] + Crotonobetaine [cytosol] + H+ [cytosol] + Phosphate [cytosol]

30. Cronobetaine outward transport (H+ antiport)
   Crotonobetaine [periplasm] + H+ [periplasm] ⇌ Crotonobetaine [cytosol] + H+ [cytosol]
   Genes: WP_068258829.1

31. Copper transport via ABC system (periplasm), EC 3.6.3.4
   ATP [cytosol] + H2O [cytosol] + Cu2+ [periplasm] → ADP [cytosol] + Cu2+ [cytosol] + H+ [cytosol] + Phosphate [cytosol]
   Genes: WP_068259256.1 and WP_068259262.1 and WP_084349200.1

32. Formaldehyde transport via diffusion (periplasm)
   Formaldehyde [periplasm] ⇌ Formaldehyde [cytosol]
   Genes: none (spontaneous)

33. Iron (II) transport via ABC system (GTP) (periplasm)
   GTP [cytosol] + H2O [cytosol] + Fe2+ [periplasm] → Fe2+ [cytosol] + GDP [cytosol] + H+ [cytosol] + Phosphate [cytosol]
   Genes: WP_068266170.1

34. Iron (III) transport via ABC system (GTP) (periplasm)
   GTP [cytosol] + H2O [cytosol] + Fe3+ [periplasm] → Fe3+ [cytosol] + GDP [cytosol] + H+ [cytosol] + Phosphate [cytosol]
   Genes: WP_068266170.1

35. Enterochelin transport2 via ABC system periplasm
   ATP [cytosol] + Enterochelin [cytosol] + H2O [cytosol] → ADP [cytosol] + H+ [cytosol] + Phosphate [cytosol] + Enterochelin [periplasm]
   Genes: WP_068264853.1

36. Enterochelin transport (secretion)
   Enterochelin [cytosol] + H+ [periplasm] → H+ [cytosol] + Enterochelin [periplasm]
   Genes: WP_068266063.1

37. Formate transport via diffusion (cytoplasm to periplasm)
   Formate [cytosol] → Formate [periplasm]

38. D-gluconate transport via proton symport, reversible (periplasm)
   D-Gluconate [periplasm] + H+ [periplasm] ⇌ D-Gluconate [cytosol] + H+ [cytosol]
   Genes: WP_068263754.1 or WP_068264178.1

39. D-glucuronate transport via proton symport, reversible (periplasm)
   D-Glucuronate [periplasm] + H+ [periplasm] ⇌ D-Glucuronate [cytosol] + H+ [cytosol]
   Genes: WP_068261500.1

40. Glycine betaine transport via proton symport (periplasm)
   Glycine betaine [periplasm] + H+ [periplasm] → Glycine betaine [cytosol] + H+ [cytosol]
   Genes: WP_068258829.1

41. Glycerol-3-phosphate : phosphate antiporter (periplasm)
   Phosphate [cytosol] + Glycerol 3-phosphate [periplasm] → Glycerol 3-phosphate [cytosol] + Phosphate [periplasm]

42. Glycerol transport via channel (periplasm)
   Glycerol [cytosol] ⇌ Glycerol [periplasm]
   Genes: none (spontaneous)

43. H2O transport via diffusion (periplasm)
   H2O [periplasm] ⇌ H2O [cytosol]
   Genes: WP_068263129.1 (can also be spontaneous)

44. Hexanoate transport via proton symport, reversible (periplasm)
   H+ [periplasm] + Hexanoate (n-C6:0) [periplasm] ⇌ H+ [cytosol] + Hexanoate (n-C6:0) [cytosol]

45. L-histidine transport via ABC system (periplasm), EC 3.6.3.21
   ATP [cytosol] + H2O [cytosol] + L-Histidine [periplasm] → ADP [cytosol] + H+ [cytosol] + L-Histidine [cytosol] + Phosphate [cytosol]
   Genes: WP_068266064.1 and WP_084349284.1

46. L-histidine reversible transport via proton symport (periplasm)
   H+ [periplasm] + L-Histidine [periplasm] ⇌ H+ [cytosol] + L-Histidine [cytosol]

47. L-isoleucine transport via ABC system (periplasm)
   ATP [cytosol] + H2O [cytosol] + L-Isoleucine [periplasm] → ADP [cytosol] + H+ [cytosol] + L-Isoleucine [cytosol] + Phosphate [cytosol]
   Genes: (WP_068258352.1 and WP_068258354.1 and WP_068258358.1 and WP_068258361.1 and WP_084349213.1) or (WP_068258354.1 and WP_068258358.1 and WP_068258360.1 and WP_068260253.1 and WP_068264566.1)

48. L-leucine transport via ABC system (periplasm)
   ATP [cytosol] + H2O [cytosol] + L-Leucine [periplasm] → ADP [cytosol] + H+ [cytosol] + L-Leucine [cytosol] + Phosphate [cytosol]
   Genes: (WP_068258360.1 and WP_068260239.1 and WP_068260246.1 and WP_068260253.1) or (WP_068258352.1 and WP_068258354.1 and WP_068258358.1 and WP_068258361.1 and WP_084349213.1) or (WP_068258354.1 and WP_068258358.1 and WP_068258360.1 and WP_068260253.1 and WP_068264566.1)

49. Manganese (Mn+2) transport in via proton symport (periplasm)
   H+ [periplasm] + Mn2+ [periplasm] → H+ [cytosol] + Mn2+ [cytosol]
   Genes: WP_068260478.1

50. Phosphatidylethanolamine transport via ABC system (n-C12:0, periplasm)
   ATP [cytosol] + H2O [cytosol] + Phosphatidylethanolamine (didodecanoyl, n-C12:0) [cytosol] → ADP [cytosol] + H+ [cytosol] + Phosphate [cytosol] + Phosphatidylethanolamine (didodecanoyl, n-C12:0) [periplasm]
   Genes: WP_068260994.1 or WP_068262463.1 or WP_084349082.1

51. Phosphatidylethanolamine transport via ABC system (n-C14:0, periplasm)
   ATP [cytosol] + H2O [cytosol] + Phosphatidylethanolamine (ditetradecanoyl, n-C14:0) [cytosol] → ADP [cytosol] + H+ [cytosol] + Phosphate [cytosol] + Phosphatidylethanolamine (ditetradecanoyl, n-C14:0) [periplasm]
   Genes: WP_068262463.1 or WP_084349082.1

52. Phosphatidylethanolamine transport via ABC system (n-C14:1, periplasm)
   ATP [cytosol] + H2O [cytosol] + Phosphatidylethanolamine (ditetradec-7-enoyl, n-C14:1) [cytosol] → ADP [cytosol] + H+ [cytosol] + Phosphate [cytosol] + Phosphatidylethanolamine (ditetradec-7-enoyl, n-C14:1) [periplasm]
   Genes: WP_068262463.1 or WP_084349082.1

53. Phosphatidylethanolamine transport via ABC system (n-C16:0, periplasm)
   ATP [cytosol] + H2O [cytosol] + Phosphatidylethanolamine (dihexadecanoyl, n-C16:0) [cytosol] → ADP [cytosol] + H+ [cytosol] + Phosphate [cytosol] + Phosphatidylethanolamine (dihexadecanoyl, n-C16:0) [periplasm]
   Genes: WP_068260994.1 or WP_068262463.1 or WP_084349082.1

54. Phosphatidylethanolamine transport via ABC system (n-C16:1, periplasm)
   ATP [cytosol] + H2O [cytosol] + Phosphatidylethanolamine (dihexadec-9enoyl, n-C16:1) [cytosol] → ADP [cytosol] + H+ [cytosol] + Phosphate [cytosol] + Phosphatidylethanolamine (dihexadec-9enoyl, n-C16:1) [periplasm]
   Genes: WP_068260994.1 or WP_068262463.1 or WP_084349082.1

55. Phosphatidylethanolamine transport via ABC system (n-C18:0, periplasm)
   ATP [cytosol] + H2O [cytosol] + Phosphatidylethanolamine (dioctadecanoyl, n-C18:0) [cytosol] → ADP [cytosol] + H+ [cytosol] + Phosphate [cytosol] + Phosphatidylethanolamine (dioctadecanoyl, n-C18:0) [periplasm]
   Genes: WP_068260994.1 or WP_068262463.1 or WP_084349082.1

56. Phosphatidylethanolamine transport via ABC system (n-C18:1, periplasm)
   ATP [cytosol] + H2O [cytosol] + Phosphatidylethanolamine (dioctadec-11-enoyl, n-C18:1) [cytosol] → ADP [cytosol] + H+ [cytosol] + Phosphate [cytosol] + Phosphatidylethanolamine (dioctadec-11-enoyl, n-C18:1) [periplasm]
   Genes: WP_068260994.1 or WP_068262463.1 or WP_084349082.1

57. Phosphatidylglycerol transport via ABC system (n-C12:0, periplasm)
   ATP [cytosol] + H2O [cytosol] + Phosphatidylglycerol (didodecanoyl, n-C12:0) [cytosol] → ADP [cytosol] + H+ [cytosol] + Phosphate [cytosol] + Phosphatidylglycerol (didodecanoyl, n-C12:0) [periplasm]
   Genes: WP_068262463.1 or WP_084349082.1

58. Phosphatidylglycerol transport via ABC system (n-C14:0, periplasm)
   ATP [cytosol] + H2O [cytosol] + Phosphatidylglycerol (ditetradecanoyl, n-C14:0) [cytosol] → ADP [cytosol] + H+ [cytosol] + Phosphate [cytosol] + Phosphatidylglycerol (ditetradecanoyl, n-C14:0) [periplasm]
   Genes: WP_068262463.1 or WP_084349082.1

59. Phosphatidylglycerol transport via ABC system (n-C14:1, periplasm)
   ATP [cytosol] + H2O [cytosol] + Phosphatidylglycerol (ditetradec-7-enoyl, n-C14:1) [cytosol] → ADP [cytosol] + H+ [cytosol] + Phosphate [cytosol] + Phosphatidylglycerol (ditetradec-7-enoyl, n-C14:1) [periplasm]
   Genes: WP_068262463.1 or WP_084349082.1

60. Phosphatidylglycerol transport via ABC system (n-C16:0, periplasm)
   ATP [cytosol] + H2O [cytosol] + Phosphatidylglycerol (dihexadecanoyl, n-C16:0) [cytosol] → ADP [cytosol] + H+ [cytosol] + Phosphate [cytosol] + Phosphatidylglycerol (dihexadecanoyl, n-C16:0) [periplasm]
   Genes: WP_068262463.1 or WP_084349082.1

61. Phosphatidylglycerol transport via ABC system (n-C16:1, periplasm)
   ATP [cytosol] + H2O [cytosol] + Phosphatidylglycerol (dihexadec-9-enoyl, n-C16:1) [cytosol] → ADP [cytosol] + H+ [cytosol] + Phosphate [cytosol] + Phosphatidylglycerol (dihexadec-9-enoyl, n-C16:1) [periplasm]
   Genes: WP_068262463.1 or WP_084349082.1

62. Phosphatidylglycerol transport via ABC system (n-C18:0, periplasm)
   ATP [cytosol] + H2O [cytosol] + Phosphatidylglycerol (dioctadecanoyl, n-C18:0) [cytosol] → ADP [cytosol] + H+ [cytosol] + Phosphate [cytosol] + Phosphatidylglycerol (dioctadecanoyl, n-C18:0) [periplasm]
   Genes: WP_068262463.1 or WP_084349082.1

63. Phosphatidylglycerol transport via ABC system (n-C18:1, periplasm)
   ATP [cytosol] + H2O [cytosol] + Phosphatidylglycerol (dioctadec-11-enoyl, n-C18:1) [cytosol] → ADP [cytosol] + H+ [cytosol] + Phosphate [cytosol] + Phosphatidylglycerol (dioctadec-11-enoyl, n-C18:1) [periplasm]
   Genes: WP_068262463.1 or WP_084349082.1

64. Phosphatidylglycerophosphate transport via ABC system (n-C16:0, periplasm)
   ATP [cytosol] + H2O [cytosol] + Phosphatidylglycerophosphate (dihexadecanoyl, n-C16:0) [cytosol] → ADP [cytosol] + H+ [cytosol] + Phosphate [cytosol] + Phosphatidylglycerophosphate (dihexadecanoyl, n-C16:0) [periplasm]
   Genes: WP_068260994.1 or WP_068262463.1 or WP_084349082.1

65. Protoheme transport via ABC system (periplasm), EC 3.6.3.41
   ATP [cytosol] + H2O [cytosol] + Protoheme [cytosol] → ADP [cytosol] + H+ [cytosol] + Phosphate [cytosol] + Protoheme [periplasm]

66. Inorganic diphosphatase (one proton translocation) (periplasm), EC 3.6.1.1
   H2O [cytosol] + Diphosphate [cytosol] → 2 Phosphate [cytosol] + H+ [periplasm]
   Genes: WP_068263891.1

67. H+/Propionate symporter (periplasm)
   H+ [periplasm] + Propionate (n-C3:0) [periplasm] → H+ [cytosol] + Propionate (n-C3:0) [cytosol]
   Genes: WP_068263928.1

68. Na+/Propionate symporter (periplasm)
   Sodium [periplasm] + Propionate (n-C3:0) [periplasm] → Sodium [cytosol] + Propionate (n-C3:0) [cytosol]
   Genes: WP_068263928.1

69. L-proline reversible transport via proton symport (periplasm)
   H+ [periplasm] + L-Proline [periplasm] ⇌ H+ [cytosol] + L-Proline [cytosol]
   Genes: WP_068258829.1 or WP_084349285.1

70. Putrescine transport via ABC system (periplasm), EC 3.6.3.31
   ATP [cytosol] + H2O [cytosol] + Putrescine [periplasm] → ADP [cytosol] + H+ [cytosol] + Phosphate [cytosol] + Putrescine [cytosol]
   Genes: WP_068262912.1

71. Pyridoxamine import
   Pyridoxamine [periplasm] → Pyridoxamine [cytosol]

72. Pyruvate reversible transport via proton symport (periplasm)
   H+ [periplasm] + Pyruvate [periplasm] ⇌ H+ [cytosol] + Pyruvate [cytosol]
   Genes: WP_068263928.1

73. Pyruvate transport via sodium symport
   Sodium [periplasm] + Pyruvate [periplasm] → Sodium [cytosol] + Pyruvate [cytosol]
   Genes: WP_068263928.1

74. D-ribose transport via ABC system (periplasm), EC 3.6.3.17
   ATP [cytosol] + H2O [cytosol] + D-Ribose [periplasm] → ADP [cytosol] + H+ [cytosol] + Phosphate [cytosol] + D-Ribose [cytosol]
   Genes: WP_068263255.1

75. Salmochelin S4 transport via ABC system periplasm
   ATP [cytosol] + H2O [cytosol] + Salmochelin-S4 [cytosol] → ADP [cytosol] + H+ [cytosol] + Phosphate [cytosol] + Salmochelin-S4 [periplasm]
   Genes: WP_068264853.1

76. Uracil transport in via proton symport (periplasm)
   H+ [periplasm] + Uracil [periplasm] → H+ [cytosol] + Uracil [cytosol]
   Genes: WP_068262674.1

77. Uridine transport in via proton symport (periplasm)
   H+ [periplasm] + Uridine [periplasm] ⇌ H+ [cytosol] + Uridine [cytosol]

78. L-valine transport via ABC system (periplasm)
   ATP [cytosol] + H2O [cytosol] + L-Valine [periplasm] → ADP [cytosol] + H+ [cytosol] + Phosphate [cytosol] + L-Valine [cytosol]
   Genes: (WP_068258352.1 and WP_068258354.1 and WP_068258358.1 and WP_068258361.1 and WP_084349213.1) or (WP_068258354.1 and WP_068258358.1 and WP_068258360.1 and WP_068260253.1 and WP_068264566.1)

79. L-arginine transport via ABC system (periplasm), EC 3.6.3.21
   ATP [cytosol] + H2O [cytosol] + L-Arginine [periplasm] → ADP [cytosol] + L-Arginine [cytosol] + H+ [cytosol] + Phosphate [cytosol]
   Genes: WP_068266064.1 and WP_084349284.1

80. L-arginine transport out via proton antiport (cytoplasm to periplasm)
   L-Arginine [cytosol] + H+ [periplasm] → H+ [cytosol] + L-Arginine [periplasm]
   Genes: WP_068262805.1

81. Arsenate reversible transport via symport (periplasm)
   H+ [periplasm] + Arsenate [periplasm] ⇌ Arsenate [cytosol] + H+ [cytosol]
   Genes: WP_068261331.1

82. Arsenate transporter via sodium antiport (periplasm)
   Arsenate [cytosol] + Sodium [periplasm] → Sodium [cytosol] + Arsenate [periplasm]
   Genes: WP_068264470.1

83. L-cysteine uptake via ABC system (periplasm), EC 3.6.3.21
   ATP [cytosol] + H2O [cytosol] + L-Cysteine [periplasm] → ADP [cytosol] + L-Cysteine [cytosol] + H+ [cytosol] + Phosphate [cytosol]

84. L-cysteine export via facilitated transport
   L-Cysteine [cytosol] → L-Cysteine [periplasm]
   Genes: WP_068262852.1

85. D-arabinose transport via proton symport (periplasm)
   H+ [periplasm] + D Arabinose [periplasm] → H+ [cytosol] + D Arabinose [cytosol]

86. D-arabinose transport via proton antiport (periplasm)
   H+ [periplasm] + D Arabinose [cytosol] → H+ [cytosol] + D Arabinose [periplasm]
   Genes: WP_068264007.1

87. L-lysine transport via ABC system (periplasm), EC 3.6.3.21
   ATP [cytosol] + H2O [cytosol] + L-Lysine [periplasm] → ADP [cytosol] + H+ [cytosol] + L-Lysine [cytosol] + Phosphate [cytosol]
   Genes: WP_068266064.1 and WP_084349284.1

88. L-lysine transport out via proton antiport (cytoplasm to periplasm)
   L-Lysine [cytosol] + H+ [periplasm] → H+ [cytosol] + L-Lysine [periplasm]
   Genes: WP_068258365.1 or WP_068262805.1

89. Melibiose transport in via symport (periplasm)
   H+ [periplasm] + Melibiose [periplasm] → H+ [cytosol] + Melibiose [cytosol]
   Genes: WP_068258638.1

90. Melibiose transport in via antiport (periplasm)
   Melibiose [cytosol] + H+ [periplasm] → H+ [cytosol] + Melibiose [periplasm]

91. L-threonine transport via ABC system (periplasm)
   ATP [cytosol] + H2O [cytosol] + L-Threonine [periplasm] → ADP [cytosol] + H+ [cytosol] + Phosphate [cytosol] + L-Threonine [cytosol]
   Genes: WP_068258354.1 and WP_068258358.1 and WP_068258360.1 and WP_068260253.1 and WP_068264566.1

92. L-threonine efflux transport via proton antiport (periplasm)
   L-Threonine [cytosol] + H+ [periplasm] → H+ [cytosol] + L-Threonine [periplasm]
   Genes: WP_068258368.1

Genes: WP_068260598.1, WP_068264039.1, WP_084349364.1, WP_068263928.1, WP_068265821.1, WP_068266064.1, WP_084349284.1, WP_068262805.1, WP_068264470.1, WP_068259537.1, WP_068261331.1, WP_068258882.1, WP_068258829.1, WP_068259256.1, WP_068259262.1, WP_084349200.1, WP_068262852.1, WP_068264007.1, WP_068266170.1, WP_068264853.1, WP_068266063.1, WP_068263754.1, WP_068264178.1, WP_068261500.1, WP_068263129.1, WP_068258352.1, WP_068258354.1, WP_068258358.1, WP_068258361.1, WP_084349213.1, WP_068258360.1, WP_068260253.1, WP_068264566.1, WP_068260239.1, WP_068260246.1, WP_068258365.1, WP_068258638.1, WP_068260478.1, WP_068260994.1, WP_068262463.1, WP_084349082.1, WP_068263891.1, WP_084349285.1, WP_068262912.1, WP_068263255.1, WP_068258368.1, WP_068262674.1

Subsystem: Transport, Inner Membrane